MapMan bin: Protein biosynthesis > ribosome biogenesis > small ribosomal subunit (SSU) > SSU processome > pre-40S ribosomal subunit nuclear assembly > assembly factor (FAP7)
Species: Trifolium pratense
Database: MapMan bin assignment (PLAZA 5.0)
Identifier: 17.1.3.2.1.15
Parent bin: Protein biosynthesis > ribosome biogenesis > small ribosomal subunit (SSU) > SSU processome > pre-40S ribosomal subunit nuclear assembly

Genes assigned to this bin (2):
- TPR.G11323
- TPR.G1260
